Ribosome 30S subunit in Zobellia galactanivorans DsiJT

Genome GCF_000973105.1 (Bacteroidota); 21 of 21 orthologous groups present.

- RpsA, Ribosomal protein S1 (COG0539): ZOBGAL_RS02345 (WP_013991889.1, 610 aa)
- RpsB, Ribosomal protein S2 (COG0052): ZOBGAL_RS11085 (WP_013993699.1, 357 aa)
- RpsC, Ribosomal protein S3 (COG0092): ZOBGAL_RS11920 (WP_013993863.1, 240 aa)
- RpsD, Ribosomal protein S4 or related protein (COG0522): ZOBGAL_RS12010 (WP_013993880.1, 201 aa)
- RpsE, Ribosomal protein S5 (COG0098): ZOBGAL_RS11975 (WP_013993874.1, 174 aa)
- RpsF, Ribosomal protein S6 (COG0360): ZOBGAL_RS00130 (WP_013991413.1, 112 aa)
- RpsG, Ribosomal protein S7 (COG0049): ZOBGAL_RS11875 (WP_013993855.1, 158 aa)
- RpsH, Ribosomal protein S8 (COG0096): ZOBGAL_RS11960 (WP_013993871.1, 132 aa)
- RpsI, Ribosomal protein S9 (COG0103): ZOBGAL_RS11090 (WP_013993700.1, 128 aa)
- RpsJ, Ribosomal protein S10 (COG0051): ZOBGAL_RS11885 (WP_007094989.1, 101 aa)
- RpsK, Ribosomal protein S11 (COG0100): ZOBGAL_RS12005 (WP_013993879.1, 134 aa)
- RpsL, Ribosomal protein S12 (COG0048): ZOBGAL_RS11870 (WP_010519393.1, 124 aa)
- RpsM, Ribosomal protein S13 (COG0099): ZOBGAL_RS12000 (WP_013993878.1, 124 aa)
- RpsN, Ribosomal protein S14 (COG0199): ZOBGAL_RS11955 (WP_013993870.1, 89 aa)
- RpsO, Ribosomal protein S15P/S13E (COG0184): ZOBGAL_RS03610 (WP_013992145.1, 89 aa)
- RpsP, Ribosomal protein S16 (COG0228): ZOBGAL_RS10285 (WP_013993534.1, 183 aa)
- RpsQ, Ribosomal protein S17 (COG0186): ZOBGAL_RS11935 (WP_013993866.1, 86 aa)
- RpsR, Ribosomal protein S18 (COG0238): ZOBGAL_RS00125 (WP_013991412.1, 98 aa)
- RpsS, Ribosomal protein S19 (COG0185): ZOBGAL_RS11910 (WP_013993861.1, 92 aa)
- RpsT, Ribosomal protein S20 (COG0268): ZOBGAL_RS13110 (WP_013994112.1, 83 aa)
- RpsU, Ribosomal protein S21 (COG0828): ZOBGAL_RS03065 (WP_038234876.1, 64 aa)
